# Mismatch repair - Maritalea myrionectae
KEGG pathway mmyr03430
Organism: Maritalea myrionectae (Prokaryotes > Bacteria > Alphaproteobacteria > Maritalea)
Projected from a reference pathway through KEGG orthologs, so not all of it need apply to this organism.
Class: Genetic Information Processing > Replication and repair

DNA mismatch repair (MMR) is a highly conserved biological pathway that plays a key role in maintaining genomic stability. MMR corrects DNA mismatches generated during DNA replication, thereby preventing mutations from becoming permanent in dividing cells. MMR also suppresses homologous recombination and was recently shown to play a role in DNA damage signaling. Defects in MMR are associated with genome-wide instability, predisposition to certain types of cancer including HNPCC, resistance to certain chemotherapeutic agents, and abnormalities in meiosis and sterility in mammalian systems. The Escherichia coli MMR pathway has been extensively studied and is well characterized. In E. coli, the mismatch-activated MutS-MutL-ATP complex licenses MutH to incise the nearest unmethylated GATC sequence. UvrD and an exonuclease generate a gap. This gap is filled by pol III and DNA ligase. The GATC sites are then methylated by Dam. Several human MMR proteins have been identified based on their homology to E. coli MMR proteins. These include human homologs of MutS and MutL. Although E. coli MutS and MutL proteins are homodimers, human MutS and MutL homologs are heterodimers. The role of hemimethylated dGATC sites as a signal for strand discrimination is not conserved from E. coli to human. Human MMR is presumed to be nick-directed in vivo, and is thought to discriminate daughter and template strands using a strand-specific nick.

## Genes
  MXMO3_00225: DNA mismatch repair protein MutS [K03555]
  MXMO3_02794: DNA mismatch repair protein MutL [K03572]
  MXMO3_01444: DNA helicase [K03657; EC 5.6.2.4]
  MXMO3_02790: exodeoxyribonuclease VII [K03601; EC 3.1.11.6]
  MXMO3_02678: exodeoxyribonuclease VII [K03602; EC 3.1.11.6]
  MXMO3_02249: single-stranded-DNA-specific exonuclease RecJ [K07462; EC 3.1.-.-]
  MXMO3_02174: single-stranded DNA-binding protein [K03111]
  MXMO3_01693: single-stranded DNA-binding protein [K03111]
  MXMO3_02057: DNA-directed DNA polymerase [K02337; EC 2.7.7.7]
  MXMO3_00179: DNA-directed DNA polymerase [K02338; EC 2.7.7.7]
  MXMO3_03099: DNA-directed DNA polymerase [K02343; EC 2.7.7.7]
  MXMO3_00303: DNA-directed DNA polymerase [K02340; EC 2.7.7.7]
  MXMO3_02124: DNA-directed DNA polymerase [K02341; EC 2.7.7.7]
  MXMO3_00289: DNA-directed DNA polymerase [K02342; EC 2.7.7.7]
  MXMO3_02441: DNA-directed DNA polymerase [K02339; EC 2.7.7.7]
  MXMO3_01433: DNA ligase (NAD(+)) [K01972; EC 6.5.1.2]
  MXMO3_01795: site-specific DNA-methyltransferase (adenine-specific) [K06223; EC 2.1.1.72]
